Organism: Strongylocentrotus purpuratus. Proteins placed by automatic annotation (unreviewed entries).

Member: thymidylate synthase (EC 2.1.1.45). Genes: LOC593137 (A0A7M7P3M0)
  dUMP + (6R)-5,10-methylene-5,6,7,8-tetrahydrofolate = 7,8-dihydrofolate + dTMP [RHEA:12104]

Pathway: dTTP biosynthesis (pyrimidine metabolism) in Strongylocentrotus purpuratus.
